MapMan bin: Coenzyme metabolism > molybdenum cofactor biosynthesis > molybdenum ion insertion > bifunctional molybdopterin adenylyltransferase and molybdenumtransferase (CNX1)
Species: Secale cereale
Database: MapMan bin assignment (PLAZA 5.0)
Identifier: 7.1.3.1
Parent bin: Coenzyme metabolism > molybdenum cofactor biosynthesis > molybdenum ion insertion

Genes assigned to this bin (1):
- GWHGASIY011310
